Nucleotide excision repair - Brevibacillus parabrevis
KEGG pathway bpab03420
Organism: Brevibacillus parabrevis (Prokaryotes > Bacteria > Bacilli > Brevibacillus)
Projected from a reference pathway through KEGG orthologs, so not all of it need apply to this organism.
Class: Genetic Information Processing > Replication and repair

Nucleotide excision repair (NER) is a mechanism to recognize and repair bulky DNA damage caused by compounds, environmental carcinogens, and exposure to UV-light. In humans hereditary defects in the NER pathway are linked to at least three diseases: xeroderma pigmentosum (XP), Cockayne syndrome (CS), and trichothiodystrophy (TTD). The repair of damaged DNA involves at least 30 polypeptides within two different sub-pathways of NER known as transcription-coupled repair (TCR-NER) and global genome repair (GGR-NER). TCR refers to the expedited repair of lesions located in the actively transcribed strand of genes by RNA polymerase II (RNAP II). In GGR-NER the first step of damage recognition involves XPC-hHR23B complex together with XPE complex (in prokaryotes, uvrAB complex). The following steps of GGR-NER and TCR-NER are similar.

Genes:
* mfd (PSE45_00695): transcription-repair coupling factor [K03723; EC 5.6.2.4]
* uvrA (PSE45_25320): excinuclease ABC subunit UvrA [K03701]
* uvrB (PSE45_25325): excinuclease ABC subunit UvrB [K03702]
* uvrC (PSE45_08400): excinuclease ABC subunit UvrC [K03703]
* pcrA (PSE45_03665): DNA helicase PcrA [K03657; EC 5.6.2.4]
* helD (PSE45_05860): RNA polymerase recycling motor HelD [K03657; EC 5.6.2.4]
* PSE45_15655: UvrD-helicase domain-containing protein [K03657; EC 5.6.2.4]
* PSE45_18710: UvrD-helicase domain-containing protein [K03657; EC 5.6.2.4]
* polA (PSE45_06885): DNA polymerase I [K02335; EC 2.7.7.7]
* ligA (PSE45_03670): NAD-dependent DNA ligase LigA [K01972; EC 6.5.1.2]
* PSE45_18830: DEAD/DEAH box helicase [K10843; EC 5.6.2.4]
